Carbohydrate-active enzymes of one genome, by CAZy family (locus or protein name [GenBank protein]).
Glycoside Hydrolases (GH) in 13 proteins; GlycosylTransferases (GT) in 23 proteins; Carbohydrate Esterases (CE) in 3 proteins; Carbohydrate-Binding Modules (CBM) in 8 proteins

GH13 (6): LL948_15450 [XKF08483.1]; LL948_01855 (GlgB) [XKF09150.1]; LL948_04835 [XKF09695.1]; LL948_11635 [XKF07752.1]; LL948_04820 [XKF09692.1]; LL948_04790 [XKF09686.1]
GH20 (1): LL948_16310 [XKF08648.1]
GH32 (1): LL948_13170 [XKF10497.1]
GH73 (2): LL948_17310 [XKF10566.1]; LL948_01115 [XKF09012.1]
GH126 (2): LL948_12280 [XKF07879.1]; LL948_12265 [XKF07876.1]
GHnc (1): LL948_08825 [XKF07214.1]
GT2 (7): LL948_16315 (PgaC) [XKF08649.1]; LL948_12285 [XKF07880.1]; LL948_16090 [XKF08604.1]; LL948_14975 [XKF08393.1]; LL948_02395 [XKF09253.1]; LL948_14600 [XKF08320.1]; LL948_15880 [XKF08566.1]
GT4 (7): LL948_02835 [XKF09334.1]; LL948_13390 [XKF08086.1]; LL948_12390 [XKF07899.1]; LL948_12835 [XKF07983.1]; LL948_12870 [XKF07989.1]; LL948_09625 (BshA) [XKF07366.1]; LL948_12400 [XKF07901.1]
GT5 (1): LL948_01870 (GlgA) [XKF09152.1]
GT26 (1): LL948_13395 [XKF08087.1]
GT28 (1): LL948_09260 [XKF07297.1]
GT35 (1): LL948_01875 (GlgP) [XKF09153.1]
GT51 (2): LL948_06750 [XKF10005.1]; LL948_09560 [XKF07354.1]
GT119 (2): LL948_02890 [XKF09345.1]; LL948_11105 [XKF07648.1]
GTnc (1): LL948_12920 [XKF07999.1]
CE4 (1): LL948_16325 [XKF08651.1]
CE4+CBM50+CBM50+CBM50 (1): LL948_12255 [XKF07874.1]
CE9 (1): LL948_12765 (NagA) [XKF07969.1]
CBM50 (4): LL948_15000 [XKF08397.1]; LL948_12960 [XKF08007.1]; LL948_10005 [XKF07438.1]; LL948_09815 [XKF07400.1]
CBM50+CBM50 (2): LL948_02145 [XKF09205.1]; LL948_11925 [XKF07809.1]
CBM50+CBM50+CBM50 (1): LL948_01735 [XKF09129.1]

This is Planococcus rifietoensis QJJ-917.